Tetrahydrofolate interconversion in Streptomyces mimosae

Class: One-carbon metabolism. Proteins placed by automatic annotation (unreviewed entries).

Member: glycine hydroxymethyltransferase (EC 2.1.2.1). Genes: glyA (FH607_011620, A0A5N6ACS5)
  (6R)-5,10-methylene-5,6,7,8-tetrahydrofolate + glycine + H2O = (6S)-5,6,7,8-tetrahydrofolate + L-serine [RHEA:15481]
Member: methylenetetrahydrofolate reductase (NADH) (EC 1.5.1.54); methylenetetrahydrofolate reductase [NAD(P)H] (EC 1.5.1.20). Genes: metF (FH607_005285, A0A5N6AKD3)
  (6S)-5-methyl-5,6,7,8-tetrahydrofolate + NAD(+) = (6R)-5,10-methylene-5,6,7,8-tetrahydrofolate + NADH + H(+) [RHEA:19821]
Member: methylenetetrahydrofolate dehydrogenase (NADP(+)) (EC 1.5.1.5); methenyltetrahydrofolate cyclohydrolase (EC 3.5.4.9). Genes: folD (FH607_010465, A0A5N6AHF8)
  (6R)-5,10-methylene-5,6,7,8-tetrahydrofolate + NADP(+) = (6R)-5,10-methenyltetrahydrofolate + NADPH [RHEA:22812]
  (6R)-5,10-methenyltetrahydrofolate + H2O = (6R)-10-formyltetrahydrofolate + H(+) [RHEA:23700]
